Organism: Oceanisphaera profunda. Proteins placed by automatic annotation (unreviewed entries).

Sub-pathway: L-tryptophan from chorismate
Step 1 of 5: anthranilate synthase (EC 4.1.3.27). Genes: CBP31_02975 (A0A1Y0D305)
  chorismate + L-glutamine = anthranilate + pyruvate + L-glutamate + H(+) [RHEA:21732]
Step 2 of 5: anthranilate phosphoribosyltransferase (EC 2.4.2.18). Genes: trpD (CBP31_02980, A0A1Y0D3N8)
  N-(5-phospho-beta-D-ribosyl)anthranilate + diphosphate = 5-phospho-alpha-D-ribose 1-diphosphate + anthranilate [RHEA:11768]
Step 4 of 5: indole-3-glycerol-phosphate synthase (EC 4.1.1.48); phosphoribosylanthranilate isomerase (EC 5.3.1.24). Genes: trpF (CBP31_02985, A0A1Y0D3C8)
  1-(2-carboxyphenylamino)-1-deoxy-D-ribulose 5-phosphate + H(+) = (1S,2R)-1-C-(indol-3-yl)glycerol 3-phosphate + CO2 + H2O [RHEA:23476]
  N-(5-phospho-beta-D-ribosyl)anthranilate = 1-(2-carboxyphenylamino)-1-deoxy-D-ribulose 5-phosphate [RHEA:21540]
Step 5 of 5: tryptophan synthase (EC 4.2.1.20). Genes: trpA (CBP31_02995, A0A1Y0D2G7), trpB (CBP31_02990, A0A1Y0D3C5)
  (1S,2R)-1-C-(indol-3-yl)glycerol 3-phosphate + L-serine = D-glyceraldehyde 3-phosphate + L-tryptophan + H2O [RHEA:10532]

Pathway: L-tryptophan biosynthesis (amino-acid biosynthesis) in Oceanisphaera profunda.
